Basal transcription factors - Paramacrobiotus metropolitanus
KEGG pathway pmeo03022
Organism: Paramacrobiotus metropolitanus (Eukaryotes > Animals > other Ecdysozoa > Tardigrades)
Projected from a reference pathway through KEGG orthologs, so not all of it need apply to this organism.
Only part of this genome's gene assignments is listed here.
Class: Genetic Information Processing > Transcription

[Genes]
* 129593432: cyclin-dependent kinase 7-like [K02202; EC 2.7.11.22, 2.7.11.23]
* 129596041: cell division control protein 2 homolog 3-like [K02202; EC 2.7.11.22, 2.7.11.23]
* 129587022: TATA-box-binding protein-like [K03120]
* 129590876: transcription initiation factor TFIIA small subunit [K03123]
* 129585622: transcription initiation factor TFIID subunit 1 [K03125; EC 2.3.1.48, 2.7.11.1]
* 129599635: transcription initiation factor TFIID subunit 12 [K03126]
* 129597147: transcription initiation factor TFIID subunit 2-like [K03128]
* 129598502: transcription initiation factor TFIID subunit 4 [K03129]
* 129585201: transcription initiation factor TFIID subunit 5 [K03130]
* 129597099: transcription initiation factor TFIID subunit 6 [K03131]
* 129599485: transcription initiation factor TFIID subunit 7 [K03132]
* 129594530: transcription initiation factor TFIIE subunit beta [K03137]
* 129596184: transcription initiation factor TFIIF subunit alpha [K03138]
* 129582104: general transcription factor IIF subunit 2-like [K03139; EC 5.6.2.-]
* 129587711: transcription initiation factor TFIIH subunit 1 [K03141]
* 129599919: transcription initiation factor TFIIH subunit 2 [K03142]
* 129597629: transcription initiation factor TFIIH subunit 4 [K03144]
* 129597098: cyclin H [K06634]
* 129583590: CDK-activating kinase assembly factor MAT1 [K10842]
* 129580591: DNA excision repair protein ERCC-3 [K10843; EC 5.6.2.4]
* 129588021: DNA excision repair protein ERCC-2 [K10844; EC 5.6.2.3]
* 129585692: TFIIH basal transcription factor complex TTD-A subunit [K10845]
